MapMan bin: Chromatin organisation > chromatin structure > DNA wrapping > histone (H2B)
Species: Brassica napus
Database: MapMan bin assignment (PLAZA 5.0)
Identifier: 12.1.1.2
Parent bin: Chromatin organisation > chromatin structure > DNA wrapping

Genes assigned to this bin (26):
- A02p06710
- A03p10920
- A03p11400
- A03p26270
- A04p05950
- A04p21790
- A06p05230
- A06p21160
- A07p19210
- A07p21770
- A09p46650
- A10p17140
- A10p18150
- C02p12010
- C03p12540
- C03p12580
- C03p13160
- C03p31380
- C03p70330
- C04p22300
- C04p38870
- C04p57900
- C05p06290
- C08p28970
- C09p52440
- C09p53760
